A KEGG organism pathway
Organism: Sphingobacteriaceae bacterium GW460-11-11-14-LB5 (Prokaryotes > Bacteria > Bacteroidota > unclassified Sphingobacteriaceae)
Derived from the reference map by orthology, which does not show that the pathway is active here.

## Reaction sequence 1 (genes listed for only part of it)
1) UDP-N-acetyl-alpha-D-glucosamine => UDP-3-O-(3-hydroxytetradecanoyl)-N-acetylglucosamine. (3R)-3-Hydroxytetradecanoyl-[acyl-carrier protein] + UDP-N-acetyl-alpha-D-glucosamine <=> Acyl-carrier protein + UDP-3-O-(3-hydroxytetradecanoyl)-N-acetylglucosamine (R04567, EC 2.3.1.129). Catalysed by UDP-N-acetylglucosamine acyltransferase: CA265_21485.
2) UDP-3-O-(3-hydroxytetradecanoyl)-N-acetylglucosamine => UDP-3-O-(3-hydroxytetradecanoyl)-D-glucosamine. UDP-3-O-(3-hydroxytetradecanoyl)-N-acetylglucosamine + H2O <=> UDP-3-O-(3-hydroxytetradecanoyl)-D-glucosamine + Acetate (R04587, EC 3.5.1.108). Catalysed by UDP-3-O-[3-hydroxymyristoyl] N-acetylglucosamine deacetylase / 3-hydroxyacyl-[acyl-carrier-protein] dehydratase: CA265_21490.
3) UDP-3-O-(3-hydroxytetradecanoyl)-D-glucosamine => UDP-2,3-bis(3-hydroxytetradecanoyl)glucosamine. UDP-3-O-(3-hydroxytetradecanoyl)-D-glucosamine + (3R)-3-Hydroxytetradecanoyl-[acyl-carrier protein] <=> UDP-2,3-bis(3-hydroxytetradecanoyl)glucosamine + Acyl-carrier protein (R04550, EC 2.3.1.191). Catalysed by UDP-3-O-[3-hydroxymyristoyl] glucosamine N-acyltransferase: CA265_21495.
4) UDP-2,3-bis(3-hydroxytetradecanoyl)glucosamine => Lipid X. UDP-2,3-bis(3-hydroxytetradecanoyl)glucosamine + H2O <=> UMP + Lipid X (R04549, EC 3.6.1.54). Catalysed by UDP-2,3-diacylglucosamine hydrolase: CA265_22015.
5) UDP-2,3-bis(3-hydroxytetradecanoyl)glucosamine + Lipid X => Lipid A disaccharide. UDP-2,3-bis(3-hydroxytetradecanoyl)glucosamine + Lipid X <=> UDP + Lipid A disaccharide (R04606, EC 2.4.1.182). Catalysed by lipid-A-disaccharide synthase: CA265_16300.
6) Lipid A disaccharide => 2,3,2'3'-Tetrakis(3-hydroxytetradecanoyl)-D-glucosaminyl-1,6-beta-D-glucosamine 1,4'-bisphosphate. ATP + Lipid A disaccharide <=> ADP + 2,3,2'3'-Tetrakis(3-hydroxytetradecanoyl)-D-glucosaminyl-1,6-beta-D-glucosamine 1,4'-bisphosphate (R04657, EC 2.7.1.130). Catalysed by tetraacyldisaccharide 4'-kinase: CA265_16510.
7) 2,3,2'3'-Tetrakis(3-hydroxytetradecanoyl)-D-glucosaminyl-1,6-beta-D-glucosamine 1,4'-bisphosphate => 3-Deoxy-D-manno-octulosonyl-lipid IV(A). 2,3,2'3'-Tetrakis(3-hydroxytetradecanoyl)-D-glucosaminyl-1,6-beta-D-glucosamine 1,4'-bisphosphate + CMP-3-deoxy-D-manno-octulosonate <=> 3-Deoxy-D-manno-octulosonyl-lipid IV(A) + CMP (R04658, EC 2.4.99.12). Catalysed by 3-deoxy-D-manno-octulosonic-acid transferase: CA265_25415.
8) 3-Deoxy-D-manno-octulosonyl-lipid IV(A) => KDO2-lipid IVA. 3-Deoxy-D-manno-octulosonyl-lipid IV(A) + CMP-3-deoxy-D-manno-octulosonate <=> KDO2-lipid IVA + CMP (R05074, EC 2.4.99.13). Catalysed by 3-deoxy-D-manno-octulosonic-acid transferase: CA265_25415.
9) KDO2-lipid IVA => Lauroyl-KDO2-lipid IV(A). Dodecanoyl-[acyl-carrier protein] + KDO2-lipid IVA <=> Lauroyl-KDO2-lipid IV(A) + Acyl-carrier protein (R05146, EC 2.3.1.241). Catalysed by Kdo2-lipid IVA lauroyltransferase/acyltransferase: CA265_09510, CA265_23755, CA265_23760.
10) Lauroyl-KDO2-lipid IV(A) => KDO2-lipid A. Reaction R05075. No gene is listed for this step.

## Further reactions
  4'-Dephosphorylated 1-PEtN-KDO-lipid A => H. pylori KDO-lipid A. 4'-Dephosphorylated 1-PEtN-KDO-lipid A + H2O <=> H. pylori KDO-lipid A + (R)-3-(Tetradecanoyloxy)hexadecanoic acid (R12204, EC 3.1.1.-). Catalysed by lipid A 3-O-deacylase: CA265_00055, CA265_14560.
  KDO2-lipid A => 3'-O-Deacylated KDO2-lipid A. KDO2-lipid A + H2O <=> 3'-O-Deacylated KDO2-lipid A + (R)-3-(Tetradecanoyloxy)tetradecanoic acid (R12196, EC 3.1.1.-). Catalysed by lipid A 3-O-deacylase: CA265_00055, CA265_14560.
  D-Arabinose 5-phosphate => 3-Deoxy-D-manno-octulosonate 8-phosphate. 3-Deoxy-D-manno-octulosonate 8-phosphate + Orthophosphate <=> Phosphoenolpyruvate + D-Arabinose 5-phosphate + H2O (R03254, EC 2.5.1.55). Catalysed by 2-dehydro-3-deoxyphosphooctonate aldolase (KDO 8-P synthase): CA265_08910.
  3-Deoxy-D-manno-octulosonate 8-phosphate => 3-Deoxy-D-manno-octulosonate. 3-Deoxy-D-manno-octulosonate 8-phosphate + H2O <=> 3-Deoxy-D-manno-octulosonate + Orthophosphate (R03350, EC 3.1.3.45). Catalysed by 3-deoxy-D-manno-octulosonate 8-phosphate phosphatase (KDO 8-P phosphatase): CA265_03520.
  3-Deoxy-D-manno-octulosonate => CMP-3-deoxy-D-manno-octulosonate. CTP + 3-Deoxy-D-manno-octulosonate <=> Diphosphate + CMP-3-deoxy-D-manno-octulosonate (R03351, EC 2.7.7.38). Catalysed by 3-deoxy-manno-octulosonate cytidylyltransferase (CMP-KDO synthetase): CA265_07450.
  D-glycero-beta-D-manno-Heptose 1,7-bisphosphate => D-glycero-beta-D-manno-Heptose 1-phosphate. D-glycero-beta-D-manno-Heptose 1,7-bisphosphate + H2O <=> D-glycero-beta-D-manno-Heptose 1-phosphate + Orthophosphate (R05647, EC 3.1.3.82). Catalysed by D-glycero-D-manno-heptose 1,7-bisphosphate phosphatase: CA265_08680.
  D-glycero-alpha-D-manno-Heptose 1,7-bisphosphate => D-glycero-alpha-D-manno-Heptose 1-phosphate. D-glycero-alpha-D-manno-Heptose 1,7-bisphosphate + H2O <=> D-glycero-alpha-D-manno-Heptose 1-phosphate + Orthophosphate (R09771, EC 3.1.3.83). Catalysed by D-glycero-D-manno-heptose 1,7-bisphosphate phosphatase: CA265_08680.
  Octadecanoyl-[acyl-carrier protein] + H. pylori KDO2-lipid IVA <=> Stearoyl-KDO2-lipid IVA + Acyl-carrier protein (R12193, EC 2.3.1.-). Catalysed by Kdo2-lipid IVA lauroyltransferase/acyltransferase: CA265_09510, CA265_23755, CA265_23760.
  D-Arabinose 5-phosphate <=> D-Ribulose 5-phosphate (R01530, EC 5.3.1.13). Catalysed by arabinose-5-phosphate isomerase: CA265_08900.
  3-Deoxy-D-manno-octulosonyl-lipid IV(A) + CMP-3-deoxy-D-manno-octulosonate <=> Di[3-deoxy-D-manno-octulosonyl]-lipid IV(A) + CMP (R06285, EC 2.4.99.13). Catalysed by 3-deoxy-D-manno-octulosonic-acid transferase: CA265_25415.

The pathway described above: Lipopolysaccharide biosynthesis - Sphingobacteriaceae bacterium GW460-11-11-14-LB5
KEGG pathway sbx00540
Class: Metabolism > Glycan biosynthesis and metabolism

Lipopolysaccharide (LPS) is the major component of the outer membrane of Gram-negative bacteria consisting of three domains: a hydrophobic anchor called lipid A, a non-repeating core oligosaccharide (OS) and a repetitive glycan polymer called O-antigen or O-polysaccharide (O-PS). The enzymes for the biosynthesis of lipid A are well conserved among Gram-negative bacterial species. The core OS connecting lipid A with O-antigen is divided into inner and outer parts. Five core types, K-12 and R1-R4, are identified in Escherichia coli, with the common inner part composed of Kdo (ketodeoxyoctulosonic acid) and Hep (heptose) residues and the outer part made of various sugar residues. O-antigen is the most variable part used for serotyping of pathogenic Escherichia coli, where about 170 types are known. All three domains are involved in toxicity, pathogenicity, antimicrobial resistance and other activities.
